# Biosynthesis of unsaturated fatty acids - Theileria orientalis
KEGG pathway tot01040
Organism: Theileria orientalis (Eukaryotes > Protists > Alveolates > Apicomplexans)
Derived from the reference map by orthology, which does not show that the pathway is active here.
Class: Metabolism > Lipid metabolism

Reactions:
* NADPH + H+ + (2E)-Octadecenoyl-CoA => Stearoyl-CoA. (2E)-Octadecenoyl-CoA + NADPH + H+ <=> Stearoyl-CoA + NADP+ (R07761, EC 1.3.1.93). Catalysed by very-long-chain enoyl-CoA reductase: TOT_030000211.
